Regulon: 30147.t000216 targets (part 2 of 4)
Species: Ricinus communis
Database: PlantRegMap
Method: promoter scan with the factor's binding motif, no further support

Genes with the motif in their promoter, continued:
29676.t000072, 29676.t000073, 29676.t000078, 29676.t000079, 29676.t000082, 29676.t000085, 29677.t000006, 29677.t000007, 29677.t000008, 29678.t000005, 29678.t000006, 29678.t000014, 29678.t000019, 29679.t000009, 29680.t000003, 29680.t000005, 29680.t000008, 29680.t000011, 29680.t000014, 29680.t000018, 29680.t000024, 29680.t000025, 29680.t000032, 29680.t000036, 29680.t000039,
29680.t000041, 29680.t000042, 29680.t000043, 29680.t000051, 29680.t000053, 29680.t000055, 29680.t000056, 29680.t000060, 29680.t000063, 29680.t000066, 29680.t000071, 29680.t000072, 29680.t000073, 29680.t000075, 29680.t000077, 29680.t000087, 29680.t000088, 29680.t000092, 29680.t000095, 29681.t000001, 29681.t000005, 29681.t000006, 29681.t000009, 29681.t000011, 29681.t000019,
29681.t000020, 29681.t000024, 29681.t000026, 29681.t000027, 29681.t000029, 29681.t000030, 29681.t000038, 29681.t000039, 29681.t000041, 29681.t000050, 29681.t000054, 29681.t000061, 29681.t000063, 29681.t000073, 29681.t000074, 29681.t000078, 29682.t000004, 29682.t000005, 29682.t000007, 29682.t000011, 29682.t000017, 29682.t000020, 29682.t000022, 29682.t000026, 29682.t000033,
29682.t000035, 29683.t000002, 29683.t000004, 29683.t000006, 29683.t000011, 29683.t000014, 29683.t000017, 29683.t000019, 29684.t000002, 29684.t000007, 29684.t000019, 29685.t000002, 29685.t000005, 29685.t000006, 29685.t000010, 29685.t000016, 29685.t000022, 29685.t000027, 29686.t000007, 29686.t000010, 29686.t000011, 29686.t000012, 29686.t000014, 29686.t000022, 29686.t000023,
29686.t000025, 29686.t000026, 29686.t000032, 29686.t000034, 29686.t000035, 29686.t000037, 29686.t000040, 29686.t000041, 29686.t000043, 29686.t000046, 29687.t000001, 29687.t000002, 29687.t000003, 29687.t000007, 29687.t000013, 29687.t000014, 29687.t000021, 29687.t000022, 29687.t000028, 29687.t000029, 29687.t000032, 29687.t000038, 29687.t000039, 29688.t000002, 29688.t000013,
29690.t000001, 29690.t000002, 29690.t000006, 29690.t000008, 29690.t000012, 29690.t000013, 29690.t000016, 29690.t000020, 29691.t000001, 29691.t000005, 29691.t000006, 29691.t000009, 29692.t000003, 29692.t000012, 29692.t000016, 29692.t000027, 29693.t000003, 29693.t000006, 29693.t000012, 29693.t000022, 29693.t000023, 29693.t000026, 29693.t000030, 29693.t000032, 29693.t000036,
29693.t000041, 29693.t000046, 29693.t000047, 29693.t000048, 29693.t000050, 29693.t000055, 29693.t000061, 29693.t000066, 29693.t000075, 29693.t000076, 29693.t000077, 29693.t000080, 29693.t000082, 29693.t000085, 29693.t000088, 29693.t000092, 29693.t000097, 29693.t000102, 29693.t000114, 29693.t000115, 29693.t000119, 29693.t000121, 29693.t000122, 29693.t000124, 29693.t000126,
29693.t000135, 29693.t000136, 29696.t000005, 29696.t000006, 29698.t000003, 29700.t000001, 29700.t000004, 29700.t000005, 29700.t000007, 29700.t000015, 29700.t000017, 29700.t000023, 29700.t000028, 29701.t000004, 29701.t000005, 29701.t000009, 29701.t000011, 29701.t000012, 29701.t000016, 29701.t000022, 29701.t000024, 29701.t000027, 29701.t000028, 29701.t000036, 29702.t000002,
29703.t000006, 29703.t000007, 29703.t000008, 29703.t000009, 29703.t000013, 29703.t000014, 29703.t000028, 29703.t000029, 29703.t000035, 29703.t000036, 29703.t000037, 29703.t000038, 29703.t000042, 29703.t000044, 29703.t000049, 29703.t000052, 29703.t000060, 29703.t000068, 29703.t000071, 29703.t000073, 29703.t000078, 29703.t000087, 29705.t000001, 29705.t000010, 29705.t000012,
29705.t000014, 29705.t000034, 29706.t000007, 29706.t000010, 29706.t000011, 29706.t000019, 29706.t000022, 29706.t000023, 29706.t000024, 29706.t000030, 29706.t000039, 29706.t000043, 29706.t000048, 29706.t000051, 29706.t000056, 29706.t000058, 29706.t000060, 29706.t000062, 29706.t000067, 29706.t000071, 29706.t000072, 29706.t000073, 29706.t000079, 29707.t000002, 29707.t000004,
29708.t000001, 29708.t000002, 29708.t000009, 29709.t000002, 29709.t000003, 29709.t000017, 29709.t000019, 29709.t000021, 29709.t000024, 29709.t000025, 29709.t000028, 29709.t000029, 29709.t000033, 29709.t000043, 29709.t000045, 29709.t000047, 29709.t000048, 29709.t000050, 29709.t000053, 29709.t000055, 29709.t000058, 29709.t000059, 29709.t000061, 29709.t000069, 29711.t000004,
29711.t000006, 29711.t000007, 29711.t000009, 29711.t000010, 29711.t000012, 29711.t000013, 29713.t000008, 29716.t000010, 29716.t000013, 29716.t000014, 29717.t000001, 29717.t000002, 29717.t000003, 29717.t000007, 29718.t000003, 29718.t000004, 29718.t000005, 29719.t000004, 29719.t000005, 29719.t000007, 29719.t000012, 29719.t000014, 29720.t000004, 29722.t000001, 29722.t000002,
29722.t000003, 29722.t000004, 29724.t000005, 29724.t000009, 29724.t000019, 29724.t000025, 29724.t000033, 29724.t000036, 29724.t000038, 29724.t000041, 29724.t000045, 29724.t000047, 29725.t000001, 29725.t000004, 29726.t000001, 29726.t000002, 29726.t000006, 29726.t000011, 29726.t000013, 29726.t000017, 29726.t000024, 29726.t000030, 29726.t000032, 29726.t000035, 29726.t000046,
29726.t000049, 29726.t000051, 29726.t000052, 29726.t000063, 29726.t000064, 29726.t000067, 29726.t000070, 29726.t000072, 29726.t000077, 29726.t000080, 29726.t000081, 29726.t000084, 29726.t000092, 29726.t000093, 29726.t000095, 29726.t000098, 29726.t000107, 29726.t000112, 29726.t000113, 29726.t000115, 29726.t000117, 29726.t000118, 29726.t000126, 29726.t000127, 29726.t000134,
29726.t000136, 29726.t000143, 29726.t000149, 29726.t000153, 29726.t000154, 29726.t000162, 29726.t000164, 29726.t000168, 29726.t000169, 29726.t000171, 29726.t000177, 29726.t000180, 29726.t000184, 29726.t000189, 29726.t000207, 29726.t000209, 29726.t000213, 29726.t000216, 29726.t000219, 29726.t000225, 29726.t000228, 29726.t000229, 29727.t000001, 29727.t000007, 29727.t000008,
29727.t000010, 29727.t000011, 29727.t000012, 29727.t000018, 29727.t000019, 29727.t000023, 29727.t000025, 29727.t000029, 29727.t000031, 29727.t000033, 29728.t000006, 29728.t000015, 29728.t000017, 29728.t000020, 29728.t000022, 29728.t000024, 29728.t000025, 29728.t000030, 29728.t000034, 29728.t000036, 29728.t000037, 29728.t000039, 29728.t000040, 29728.t000042, 29728.t000052,
29729.t000003, 29729.t000007, 29729.t000008, 29729.t000011, 29729.t000012, 29729.t000021, 29729.t000022, 29729.t000024, 29729.t000029, 29729.t000030, 29729.t000031, 29729.t000034, 29729.t000035, 29729.t000037, 29729.t000041, 29729.t000043, 29729.t000046, 29729.t000050, 29729.t000052, 29729.t000053, 29729.t000059, 29729.t000060, 29729.t000065, 29729.t000071, 29729.t000076,
29729.t000084, 29729.t000092, 29729.t000094, 29729.t000095, 29729.t000097, 29729.t000101, 29729.t000102, 29729.t000105, 29729.t000109, 29729.t000110, 29729.t000112, 29729.t000125, 29729.t000128, 29729.t000130, 29729.t000133, 29729.t000134, 29729.t000136, 29732.t000003, 29732.t000005, 29732.t000006, 29732.t000009, 29732.t000010, 29732.t000012, 29732.t000019, 29733.t000005,
29733.t000006, 29733.t000007, 29733.t000010, 29733.t000022, 29733.t000029, 29734.t000001, 29734.t000006, 29734.t000007, 29736.t000001, 29736.t000004, 29736.t000005, 29736.t000006, 29736.t000012, 29736.t000015, 29736.t000022, 29736.t000024, 29736.t000027, 29736.t000028, 29736.t000029, 29736.t000032, 29736.t000034, 29736.t000044, 29736.t000046, 29736.t000048, 29736.t000052,
29736.t000059, 29736.t000063, 29736.t000065, 29736.t000069, 29736.t000072, 29736.t000074, 29736.t000082, 29736.t000083, 29736.t000085, 29736.t000086, 29736.t000091, 29736.t000092, 29736.t000093, 29736.t000096, 29736.t000097, 29736.t000101, 29736.t000102, 29736.t000103, 29736.t000104, 29736.t000106, 29736.t000108, 29736.t000110, 29736.t000111, 29737.t000003, 29737.t000006,
29737.t000011, 29737.t000012, 29737.t000014, 29737.t000015, 29737.t000020, 29737.t000022, 29737.t000024, 29737.t000026, 29737.t000033, 29737.t000034, 29737.t000037, 29737.t000038, 29737.t000040, 29737.t000045, 29737.t000063, 29737.t000064, 29737.t000066, 29738.t000003, 29738.t000005, 29738.t000009, 29738.t000013, 29738.t000018, 29738.t000019, 29738.t000023, 29738.t000024,
29738.t000035, 29738.t000044, 29738.t000045, 29738.t000052, 29739.t000005, 29739.t000009, 29739.t000012, 29739.t000021, 29739.t000024, 29739.t000025, 29739.t000028, 29739.t000035, 29739.t000038, 29739.t000039, 29739.t000042, 29739.t000043, 29739.t000051, 29739.t000052, 29739.t000058, 29739.t000063, 29739.t000066, 29739.t000075, 29739.t000078, 29739.t000080, 29739.t000081,
29739.t000094, 29739.t000095, 29739.t000096, 29739.t000097, 29739.t000099, 29739.t000104, 29739.t000109, 29739.t000111, 29739.t000113, 29739.t000117, 29739.t000120, 29739.t000127, 29739.t000128, 29739.t000129, 29739.t000134, 29739.t000137, 29739.t000138, 29739.t000141, 29739.t000147, 29739.t000148, 29739.t000150, 29739.t000153, 29739.t000155, 29739.t000156, 29739.t000162,
29739.t000164, 29739.t000170, 29739.t000174, 29739.t000182, 29739.t000191, 29739.t000194, 29739.t000196, 29739.t000203, 29739.t000213, 29739.t000214, 29740.t000010, 29740.t000015, 29740.t000016, 29740.t000018, 29740.t000020, 29740.t000025, 29741.t000002, 29741.t000004, 29741.t000005, 29742.t000003, 29742.t000008, 29742.t000009, 29742.t000020, 29742.t000021, 29742.t000022,
29742.t000023, 29742.t000028, 29742.t000033, 29742.t000034, 29742.t000035, 29742.t000046, 29742.t000048, 29742.t000049, 29742.t000050, 29742.t000051, 29742.t000052, 29742.t000055, 29742.t000062, 29742.t000069, 29742.t000073, 29742.t000074, 29743.t000001, 29743.t000003, 29743.t000004, 29743.t000009, 29745.t000010, 29745.t000014, 29745.t000019, 29745.t000022, 29747.t000001,
29747.t000011, 29747.t000020, 29747.t000027, 29747.t000032, 29747.t000035, 29747.t000036, 29747.t000039, 29747.t000053, 29747.t000055, 29747.t000060, 29748.t000004, 29748.t000005, 29748.t000007, 29748.t000014, 29748.t000016, 29749.t000001, 29749.t000004, 29749.t000005, 29749.t000006, 29751.t000005, 29751.t000006, 29751.t000009, 29751.t000010, 29751.t000011, 29751.t000013,
29751.t000014, 29751.t000016, 29751.t000021, 29751.t000024, 29751.t000028, 29751.t000029, 29751.t000032, 29751.t000035, 29751.t000040, 29751.t000051, 29751.t000067, 29751.t000068, 29751.t000072, 29751.t000073, 29751.t000079, 29751.t000081, 29751.t000084, 29751.t000088, 29751.t000097, 29751.t000113, 29751.t000118, 29753.t000006, 29753.t000013, 29755.t000011, 29755.t000021,
29756.t000001, 29756.t000004, 29756.t000005, 29756.t000019, 29756.t000023, 29757.t000001, 29757.t000005, 29757.t000008, 29757.t000013, 29757.t000022, 29757.t000031, 29757.t000037, 29757.t000040, 29758.t000010, 29758.t000012, 29758.t000021, 29758.t000023, 29758.t000026, 29758.t000029, 29758.t000030, 29758.t000033, 29758.t000043, 29758.t000045, 29759.t000001, 29759.t000004,
29759.t000009, 29760.t000006, 29760.t000007, 29761.t000009, 29761.t000010, 29761.t000012, 29761.t000013, 29761.t000018, 29761.t000022, 29761.t000024, 29761.t000026, 29762.t000005, 29762.t000006, 29762.t000016, 29762.t000019, 29762.t000022, 29762.t000023, 29762.t000024, 29762.t000029, 29762.t000030, 29763.t000006, 29763.t000008, 29763.t000010, 29764.t000011, 29764.t000016,
29764.t000023, 29765.t000001, 29765.t000003, 29765.t000005, 29765.t000006, 29765.t000009, 29765.t000011, 29765.t000012, 29765.t000017, 29765.t000018, 29765.t000020, 29765.t000027, 29765.t000031, 29765.t000038, 29766.t000001, 29767.t000002, 29767.t000007, 29768.t000003, 29768.t000004, 29769.t000001, 29769.t000008, 29769.t000014, 29769.t000018, 29772.t000001, 29772.t000006,
29772.t000007, 29772.t000013, 29773.t000002, 29773.t000004, 29773.t000007, 29773.t000010, 29773.t000011, 29775.t000001, 29775.t000002, 29776.t000002, 29776.t000003, 29776.t000004, 29776.t000011, 29776.t000021, 29776.t000023, 29778.t000002, 29779.t000001, 29780.t000001, 29780.t000003, 29780.t000007, 29780.t000008, 29780.t000010, 29780.t000012, 29780.t000014, 29780.t000015,
29780.t000017, 29780.t000018, 29780.t000020, 29780.t000022, 29780.t000033, 29780.t000042, 29780.t000045, 29780.t000048, 29780.t000051, 29780.t000055, 29780.t000061, 29780.t000063, 29780.t000064, 29780.t000065, 29780.t000070, 29780.t000071, 29780.t000076, 29780.t000077, 29780.t000081, 29780.t000083, 29781.t000001, 29782.t000005, 29783.t000019, 29784.t000003, 29784.t000004,
29784.t000007, 29784.t000008, 29784.t000012, 29784.t000018, 29785.t000002, 29785.t000011, 29785.t000013, 29785.t000018, 29785.t000024, 29785.t000027, 29785.t000031, 29785.t000036, 29785.t000038, 29785.t000039, 29785.t000041, 29785.t000044, 29785.t000047, 29786.t000003, 29788.t000001, 29788.t000006, 29788.t000011, 29788.t000012, 29788.t000013, 29788.t000015, 29788.t000021,
29788.t000022, 29790.t000004, 29790.t000007, 29790.t000026, 29790.t000027, 29790.t000042, 29791.t000014, 29791.t000015, 29791.t000016, 29791.t000021, 29791.t000024, 29792.t000002, 29792.t000009, 29792.t000014, 29792.t000021, 29792.t000027, 29792.t000032, 29792.t000033, 29794.t000001, 29794.t000002, 29794.t000003, 29794.t000007, 29794.t000009, 29794.t000010, 29794.t000011,
29794.t000015, 29794.t000016, 29794.t000018, 29794.t000019, 29794.t000024, 29794.t000027, 29794.t000028, 29794.t000031, 29794.t000038, 29794.t000039, 29794.t000043, 29794.t000044, 29794.t000045, 29794.t000046, 29794.t000049, 29794.t000053, 29794.t000055, 29794.t000057, 29794.t000060, 29794.t000061, 29794.t000063, 29794.t000069, 29794.t000071, 29794.t000076, 29794.t000079,
29794.t000081, 29794.t000083, 29794.t000088, 29794.t000091, 29794.t000092, 29794.t000098, 29794.t000101, 29794.t000102, 29794.t000103, 29794.t000113, 29794.t000115, 29794.t000120, 29794.t000121, 29794.t000124, 29794.t000128, 29794.t000131, 29794.t000134, 29794.t000150, 29794.t000153, 29794.t000155, 29794.t000163, 29794.t000164, 29794.t000173, 29794.t000175, 29794.t000185,
29794.t000191, 29794.t000193, 29794.t000194, 29795.t000002, 29797.t000011, 29797.t000018, 29797.t000019, 29799.t000001, 29799.t000020, 29799.t000022, 29799.t000025, 29799.t000028, 29799.t000029, 29801.t000001, 29801.t000007, 29801.t000012, 29801.t000013, 29801.t000015, 29801.t000026, 29801.t000035, 29801.t000037, 29801.t000039, 29801.t000040, 29801.t000043, 29801.t000046,
29801.t000049, 29801.t000053, 29801.t000080, 29801.t000083, 29801.t000085, 29801.t000086, 29801.t000093, 29801.t000097, 29801.t000098, 29801.t000099, 29801.t000101, 29801.t000109, 29801.t000112, 29801.t000117, 29801.t000119, 29801.t000120, 29801.t000121, 29801.t000124, 29801.t000126, 29801.t000127, 29801.t000128, 29801.t000137, 29801.t000147, 29801.t000152, 29801.t000161,
29801.t000163, 29801.t000166, 29801.t000170, 29801.t000174, 29801.t000175, 29801.t000176, 29801.t000183, 29801.t000184, 29804.t000001, 29804.t000004, 29804.t000012, 29804.t000014, 29804.t000015, 29804.t000019, 29804.t000020, 29804.t000021, 29804.t000024, 29804.t000031, 29804.t000032, 29804.t000033, 29804.t000038, 29804.t000040, 29804.t000046, 29804.t000055, 29804.t000056,
29804.t000067, 29804.t000074, 29804.t000075, 29804.t000082, 29804.t000083, 29805.t000001, 29805.t000003, 29805.t000005, 29805.t000007, 29805.t000010, 29805.t000011, 29805.t000020, 29805.t000021, 29805.t000022, 29805.t000024, 29805.t000025, 29805.t000034, 29805.t000036, 29805.t000046, 29805.t000050, 29805.t000062, 29805.t000071, 29805.t000073, 29805.t000074, 29805.t000079,
29805.t000082, 29805.t000087, 29806.t000003, 29806.t000004, 29806.t000010, 29806.t000012, 29806.t000013, 29806.t000014, 29806.t000029, 29806.t000037, 29806.t000045, 29806.t000046, 29806.t000047, 29806.t000051, 29807.t000001, 29807.t000004, 29807.t000005, 29807.t000006, 29807.t000011, 29807.t000018, 29807.t000022, 29807.t000024, 29807.t000026, 29807.t000027, 29811.t000002,
29811.t000017, 29811.t000020, 29811.t000021, 29811.t000023, 29812.t000004, 29812.t000005, 29812.t000006, 29813.t000002, 29813.t000003, 29813.t000005, 29813.t000008, 29813.t000009, 29813.t000017, 29813.t000018, 29813.t000039, 29813.t000042, 29813.t000047, 29813.t000048, 29813.t000049, 29813.t000053, 29813.t000058, 29813.t000060, 29813.t000072, 29813.t000073, 29813.t000074,
29813.t000075, 29813.t000076, 29813.t000078, 29813.t000083, 29813.t000084, 29813.t000085, 29813.t000086, 29813.t000087, 29813.t000092, 29813.t000093, 29813.t000094, 29813.t000096, 29813.t000098, 29813.t000100, 29814.t000001, 29814.t000007, 29814.t000010, 29814.t000018, 29814.t000019, 29814.t000026, 29814.t000032, 29814.t000035, 29814.t000039, 29815.t000002, 29815.t000007,
29815.t000010, 29815.t000012, 29815.t000014, 29815.t000015, 29815.t000017, 29815.t000029, 29816.t000002, 29816.t000004, 29816.t000014, 29816.t000018, 29816.t000019, 29816.t000021, 29816.t000026, 29816.t000028, 29818.t000001, 29818.t000004, 29818.t000005, 29818.t000010, 29818.t000012, 29818.t000018, 29819.t000002, 29819.t000003, 29820.t000008, 29820.t000012, 29820.t000013,
29820.t000018, 29820.t000023, 29820.t000026, 29820.t000028, 29820.t000029, 29820.t000032, 29820.t000034, 29820.t000035, 29820.t000036, 29820.t000045, 29820.t000046, 29820.t000047, 29820.t000053, 29820.t000056, 29820.t000058, 29822.t000001, 29822.t000003, 29822.t000012, 29822.t000014, 29822.t000022, 29822.t000027, 29822.t000030, 29822.t000035, 29822.t000043, 29822.t000047,
29822.t000048, 29822.t000056, 29822.t000057, 29822.t000063, 29822.t000071, 29822.t000074, 29822.t000076, 29822.t000082, 29822.t000085, 29822.t000087, 29822.t000088, 29822.t000090, 29822.t000097, 29822.t000101, 29822.t000104, 29822.t000122, 29822.t000124, 29822.t000125, 29822.t000131, 29822.t000135, 29822.t000138, 29822.t000142, 29822.t000146, 29822.t000150, 29822.t000152,
29822.t000153, 29822.t000156, 29822.t000157, 29822.t000158, 29822.t000160, 29822.t000163, 29822.t000164, 29822.t000167, 29822.t000170, 29822.t000171, 29822.t000172, 29822.t000175, 29822.t000176, 29822.t000179, 29822.t000184, 29822.t000185, 29822.t000186, 29822.t000187, 29822.t000189, 29822.t000190, 29822.t000192, 29822.t000193, 29823.t000004, 29823.t000014, 29825.t000001,
29825.t000004, 29825.t000005, 29825.t000006, 29825.t000017, 29825.t000020, 29826.t000004, 29826.t000009, 29826.t000013, 29826.t000030, 29826.t000033, 29826.t000035, 29826.t000036, 29827.t000008, 29827.t000010, 29827.t000011, 29827.t000012, 29827.t000017, 29827.t000020, 29827.t000028, 29827.t000029, 29827.t000030, 29827.t000031, 29827.t000032, 29827.t000035, 29827.t000054,
29827.t000057, 29827.t000064, 29827.t000068, 29827.t000069, 29827.t000075, 29827.t000080, 29827.t000083, 29827.t000085, 29827.t000089, 29827.t000090, 29827.t000096, 29827.t000098, 29827.t000102, 29827.t000104, 29827.t000108, 29827.t000110, 29827.t000114, 29827.t000115, 29827.t000116, 29827.t000118, 29827.t000121, 29827.t000123, 29827.t000124, 29827.t000126, 29827.t000129,
29827.t000130, 29827.t000131, 29827.t000132, 29827.t000139, 29827.t000144, 29827.t000150, 29827.t000154, 29828.t000007, 29828.t000009, 29828.t000010, 29828.t000012, 29830.t000004, 29830.t000010, 29830.t000014, 29830.t000023, 29830.t000035, 29830.t000041, 29830.t000047, 29830.t000050, 29830.t000052, 29830.t000053, 29830.t000059, 29830.t000060, 29830.t000065, 29830.t000066,
29830.t000076, 29830.t000083, 29832.t000007, 29832.t000016, 29835.t000006, 29835.t000009, 29835.t000010, 29835.t000013, 29835.t000016, 29835.t000023, 29835.t000025, 29835.t000027, 29835.t000028, 29835.t000034, 29836.t000001, 29836.t000003, 29836.t000007, 29836.t000014, 29836.t000016, 29836.t000019, 29836.t000021, 29836.t000033, 29836.t000035, 29838.t000007, 29838.t000008,
29838.t000009, 29838.t000010, 29838.t000015, 29838.t000018, 29838.t000020, 29838.t000024, 29838.t000025, 29838.t000031, 29838.t000033, 29838.t000054, 29838.t000059, 29838.t000061, 29838.t000062, 29838.t000065, 29838.t000080, 29838.t000088, 29838.t000089, 29838.t000101, 29838.t000105, 29838.t000106, 29838.t000107, 29839.t000002, 29839.t000005, 29839.t000008, 29839.t000009,
29839.t000011, 29839.t000015, 29840.t000010, 29840.t000012, 29840.t000015, 29840.t000018, 29840.t000025, 29840.t000027, 29841.t000001, 29841.t000004, 29841.t000005, 29841.t000012, 29841.t000013, 29841.t000016, 29841.t000020, 29841.t000021, 29841.t000023, 29841.t000024, 29841.t000029, 29841.t000030, 29841.t000032, 29841.t000036, 29841.t000038, 29841.t000047, 29841.t000050,
29841.t000054, 29841.t000056, 29841.t000061, 29841.t000064, 29841.t000065, 29841.t000066, 29841.t000067, 29841.t000071, 29841.t000077, 29841.t000099, 29841.t000100, 29841.t000102, 29841.t000107, 29841.t000109, 29841.t000114, 29841.t000116, 29841.t000119, 29841.t000124, 29841.t000135, 29841.t000136, 29841.t000139, 29841.t000141, 29841.t000142, 29841.t000144, 29841.t000145,
29841.t000147, 29841.t000148, 29841.t000149, 29841.t000152, 29841.t000156, 29841.t000157, 29841.t000160, 29841.t000171, 29841.t000176, 29841.t000177, 29841.t000188, 29842.t000002, 29842.t000003, 29842.t000008, 29842.t000010, 29842.t000013, 29842.t000016, 29842.t000018, 29842.t000019, 29842.t000020, 29842.t000021, 29842.t000027, 29842.t000031, 29842.t000032, 29842.t000039,
29842.t000041, 29842.t000043, 29842.t000044, 29842.t000049, 29842.t000051, 29842.t000053, 29842.t000063, 29842.t000065, 29842.t000069, 29842.t000073, 29842.t000081, 29842.t000083, 29842.t000084, 29842.t000089, 29842.t000090, 29842.t000092, 29842.t000111, 29842.t000114, 29842.t000134, 29842.t000135, 29842.t000145, 29842.t000147, 29842.t000148, 29842.t000149, 29842.t000155,
29842.t000159, 29842.t000162, 29842.t000164, 29842.t000165, 29842.t000166, 29842.t000169, 29842.t000172, 29842.t000174, 29842.t000176, 29842.t000178, 29842.t000179, 29842.t000181, 29842.t000184, 29842.t000185, 29842.t000200, 29842.t000202, 29842.t000203, 29842.t000207, 29842.t000210, 29842.t000213, 29843.t000001, 29843.t000004, 29843.t000007, 29843.t000010, 29843.t000011,
29843.t000014, 29844.t000010, 29844.t000012, 29844.t000016, 29844.t000017, 29844.t000024, 29844.t000028, 29844.t000042, 29844.t000045, 29844.t000047, 29844.t000048, 29844.t000050, 29844.t000056, 29844.t000060, 29844.t000061, 29844.t000071, 29844.t000072, 29844.t000074, 29844.t000079, 29844.t000081, 29844.t000084, 29844.t000087, 29844.t000088, 29844.t000091, 29844.t000093,
29844.t000094, 29844.t000098, 29844.t000100, 29844.t000101, 29844.t000102, 29844.t000105, 29844.t000106, 29844.t000110, 29844.t000112, 29844.t000114, 29844.t000116, 29844.t000120, 29844.t000123, 29844.t000134, 29844.t000135, 29844.t000136, 29844.t000138, 29844.t000139, 29844.t000146, 29844.t000148, 29844.t000149, 29844.t000150, 29844.t000153, 29844.t000157, 29844.t000164,
29844.t000170, 29844.t000175, 29844.t000176, 29844.t000181, 29844.t000186, 29844.t000190, 29844.t000195, 29844.t000198, 29844.t000200, 29844.t000201, 29844.t000205, 29844.t000206, 29844.t000207, 29844.t000210, 29844.t000211, 29844.t000213, 29846.t000001, 29846.t000002, 29846.t000007, 29846.t000008, 29847.t000002, 29847.t000004, 29847.t000010, 29847.t000014, 29848.t000001,
29848.t000003, 29848.t000007, 29848.t000009, 29848.t000011, 29848.t000012, 29848.t000013, 29848.t000020, 29848.t000021, 29848.t000033, 29848.t000049, 29848.t000052, 29848.t000053, 29848.t000055, 29848.t000058, 29848.t000059, 29848.t000064, 29848.t000067, 29848.t000084, 29848.t000087, 29848.t000088, 29848.t000091, 29848.t000096, 29848.t000097, 29848.t000099, 29848.t000102,
29848.t000104, 29848.t000105, 29848.t000107, 29848.t000113, 29848.t000120, 29848.t000124, 29848.t000127, 29848.t000129, 29848.t000132, 29848.t000133, 29848.t000134, 29848.t000135, 29848.t000140, 29848.t000144, 29848.t000145, 29848.t000150, 29848.t000154, 29848.t000157, 29848.t000158, 29848.t000159, 29848.t000161, 29848.t000170, 29848.t000171, 29848.t000172, 29848.t000175,
29848.t000178, 29848.t000183, 29848.t000187, 29848.t000189, 29848.t000199, 29848.t000212, 29848.t000226, 29848.t000227, 29848.t000229, 29848.t000230, 29848.t000231, 29848.t000233, 29848.t000234, 29848.t000236, 29848.t000240, 29848.t000241, 29848.t000244, 29848.t000245, 29848.t000249, 29848.t000252, 29848.t000257, 29848.t000263, 29848.t000267, 29848.t000268, 29848.t000269,
29849.t000001, 29850.t000003, 29850.t000004, 29850.t000012, 29851.t000001, 29851.t000024, 29851.t000027, 29851.t000029, 29851.t000034, 29851.t000036, 29851.t000037, 29851.t000042, 29851.t000043, 29851.t000044, 29851.t000046, 29851.t000048, 29851.t000054, 29851.t000055, 29851.t000058, 29851.t000060, 29851.t000062, 29851.t000064, 29851.t000071, 29851.t000073, 29851.t000076,
29851.t000077, 29851.t000078, 29851.t000104, 29851.t000109, 29851.t000112, 29851.t000117, 29851.t000118, 29851.t000119, 29851.t000121, 29851.t000123, 29851.t000126, 29851.t000135, 29851.t000140, 29851.t000142, 29851.t000147, 29851.t000148, 29852.t000005, 29852.t000006, 29852.t000014, 29852.t000021, 29852.t000030, 29852.t000034, 29852.t000036, 29852.t000038, 29852.t000039,
29852.t000051, 29854.t000001, 29854.t000006, 29854.t000019, 29854.t000028, 29854.t000029, 29854.t000032, 29854.t000043, 29854.t000045, 29859.t000004, 29862.t000004, 29862.t000009, 29863.t000001, 29863.t000003, 29863.t000004, 29863.t000007, 29863.t000008, 29863.t000014, 29863.t000026, 29863.t000027, 29863.t000030, 29863.t000039, 29863.t000040, 29863.t000041, 29863.t000051
